Dimethylallyl diphosphate biosynthesis in Sphingomonas jinjuensis

Class: Isoprenoid biosynthesis. Proteins placed by automatic annotation (unreviewed entries).

Sub-pathway: dimethylallyl diphosphate from (2E)-4-hydroxy-3-methylbutenyl diphosphate
Step 1 of 1: 4-hydroxy-3-methylbut-2-enyl diphosphate reductase (EC 1.17.7.4). Genes: ispH (GGQ80_002936, A0A840FBJ2)
  dimethylallyl diphosphate + 2 oxidized [2Fe-2S]-[ferredoxin] + H2O = (2E)-4-hydroxy-3-methylbut-2-enyl diphosphate + 2 reduced [2Fe-2S]-[ferredoxin] + 2 H(+) [RHEA:24825]
  isopentenyl diphosphate + 2 oxidized [2Fe-2S]-[ferredoxin] + H2O = (2E)-4-hydroxy-3-methylbut-2-enyl diphosphate + 2 reduced [2Fe-2S]-[ferredoxin] + 2 H(+) [RHEA:24488]
